Oxidative phosphorylation in Nonomuraea jiangxiensis

Class: Energy metabolism. Proteins placed by automatic annotation (unreviewed entries).

Member: cytochrome-c oxidase (EC 7.1.1.9). Genes: SAMN05421869_102429 (A0A1G8CZ89), SAMN05421869_102611 (A0A1G8DM05), SAMN05421869_10410 (A0A1G8H0B1)
  4 Fe(II)-[cytochrome c] + O2 + 8 H(+)(in) = 4 Fe(III)-[cytochrome c] + 2 H2O + 4 H(+)(out) [RHEA:11436]
